A KEGG organism pathway
Organism: Ruegeria sp. THAF33 (Prokaryotes > Bacteria > Alphaproteobacteria > Ruegeria)
Projected from a reference pathway through KEGG orthologs, so not all of it need apply to this organism.

## Reactions
- Cyclohexanone => epsilon-Caprolactone. Cyclohexanone + Oxygen + NADPH + H+ <=> epsilon-Caprolactone + NADP+ + H2O (R02231, EC 1.14.13.22). Catalysed by cyclohexanone monooxygenase: FIU92_22370.
- epsilon-Caprolactone => 6-Hydroxyhexanoic acid. epsilon-Caprolactone + H2O <=> 6-Hydroxyhexanoic acid (R03751, EC 3.1.1.83). Catalysed by epsilon-lactone hydrolase: mlhB (FIU92_22375).
- Adipyl-CoA => 5-Carboxy-2-pentenoyl-CoA. Adipyl-CoA + FAD <=> 5-Carboxy-2-pentenoyl-CoA + FADH2 (R06943, EC 1.3.99.-). Catalysed by acyl-CoA dehydrogenase: mmgC7 (FIU92_22410).
- 5-Carboxy-2-pentenoyl-CoA => (3S)-3-Hydroxyadipyl-CoA. 5-Carboxy-2-pentenoyl-CoA + H2O <=> (3S)-3-Hydroxyadipyl-CoA (R06942, EC 4.2.1.17). Catalysed by 3-hydroxyacyl-CoA dehydrogenase / enoyl-CoA hydratase / 3-hydroxybutyryl-CoA epimerase: fadJ (FIU92_04555).
- (3S)-3-Hydroxyadipyl-CoA => 3-Oxoadipyl-CoA. (3S)-3-Hydroxyadipyl-CoA + NAD+ <=> 3-Oxoadipyl-CoA + NADH + H+ (R06941, EC 1.1.1.35). Catalysed by 3-hydroxyacyl-CoA dehydrogenase / enoyl-CoA hydratase / 3-hydroxybutyryl-CoA epimerase: fadJ.
- Cyclohexane => Cyclohexanol. Cyclohexane + Oxygen + NADH + H+ <=> Cyclohexanol + NAD+ + H2O (R06945, EC 1.14.15.3). Catalysed by alkane 1-monooxygenase: alkB1 (FIU92_14690).
- Cyclohexanol <=> Cyclohexanone. Cyclohexanone + NADH + H+ <=> Cyclohexanol + NAD+ (R02229, EC 1.1.1.163). Catalysed by cyclopentanol dehydrogenase: cpnA2 (FIU92_22365).

Name of this pathway: Caprolactam degradation - Ruegeria sp. THAF33
KEGG pathway rut00930
Class: Metabolism > Xenobiotics biodegradation and metabolism
